Pathway: RIG-I-like receptor signaling pathway - Xiphophorus hellerii (green swordtail)
KEGG pathway xhe04622
Organism: Xiphophorus hellerii (green swordtail) (Eukaryotes > Animals > Fishes > other Teleostei)
The steps and any description are KEGG's general ones. This genome's genes are matched to them by orthology.
Class: Organismal Systems > Immune system

Specific families of pattern recognition receptors are responsible for detecting viral pathogens and generating innate immune responses. Non-self RNA appearing in a cell as a result of intracellular viral replication is recognized by a family of cytosolic RNA helicases termed RIG-I-like receptors (RLRs). The RLR proteins include RIG-I, MDA5, and LGP2 and are expressed in both immune and nonimmune cells. Upon recognition of viral nucleic acids, RLRs recruit specific intracellular adaptor proteins to initiate signaling pathways that lead to the synthesis of type I interferon and other inflammatory cytokines, which are important for eliminating viruses.

Interactions and regulation (reference wiring, genes placed by orthology)
  The complex of atg5 + atg12 binds mavs.
  mavs binds traf3, tradd, traf2b/116723863 [TRAF2]/116730282 [TRAF2] and traf6.
  tradd binds traf3, tank and the complex of fadd + ripk1l.
  traf3 binds tank.
  traf2b/116723863 [TRAF2]/116730282 [TRAF2] activates map3k7/116709106 [MAP3K7].
  map3k7/116709106 [MAP3K7] indirectly activates nfkb1/rela and mapk14a group (mapk14a, mapk12a, mapk12b, mapk11, mapk13, mapk14b, 116720481 [P38]).
  nfkb1/rela induces expression of ifnk group (ifnk, ifnphi4, 116727594 [IFNA], 116735419 [IFNA]), cxcl8a/cxcl19/116720852 [IL8], tnfa and il12a group (il12a, il12ba, il12bb, il12b2, 116721905 [IL12A]).
  sting1 binds mavs.
  sike1 inhibits ikbke.
  ddx3xa/116715530 [DDX3X] binds tbk1.
  pin1 binds irf3.
  irf3 induces expression of ifnk group.
  adar inhibits RNA.
  dhx58 activates ifih1.
  ifih1 activates mavs.
  tkfc inhibits ifih1.
  znfx1 activates mavs.
  nlrx1 inhibits mavs.
  otud5a inhibits traf3.
  The complex of tank + azi2 + tbkbp1 activates ikbkg.
  The complex of ikbke + tbk1 + ikbkg activates irf3 and irf7 by phosphorylation.
  irf7 induces expression of ifnk group.
  fadd activates casp10/116721891 [CASP8]/116722140 [CASP8].
  casp10/116721891 [CASP8]/116722140 [CASP8] indirectly activates the complex of 116727210 [IKBKA]/116713354 [IKBKA] + ikbkb + ikbkg.
  ikbkb activates nfkbiab/116734358 [NFKBIA] by phosphorylation.
  nfkbiab/116734358 [NFKBIA] dissociates from nfkb1/rela.

Genes
  ifih1 (116723180): interferon-induced helicase C domain-containing protein 1 isoform X1 [K12647; EC 5.6.2.6]
  znfx1 (116710656): LOW QUALITY PROTEIN: NFX1-type zinc finger-containing protein 1-like [K27391]
  mavs (116708603): mitochondrial antiviral-signaling protein [K12648]
  dhx58 (116735233): probable ATP-dependent RNA helicase DHX58 [K12649; EC 5.6.2.6]
  traf3 (116709290): TNF receptor-associated factor 3 [K03174]
  tank (116723546): TRAF family member-associated NF-kappa-B activator [K12650]
  azi2 (116716967): 5-azacytidine-induced protein 2 [K12651]
  tbkbp1 (116727166): TANK-binding kinase 1-binding protein 1 [K12652]
  ikbkg (116724200): NF-kappa-B essential modulator isoform X1 [K07210]
  tbk1 (116737134): serine/threonine-protein kinase TBK1 [K05410; EC 2.7.11.10]
  ikbke (116710100): inhibitor of nuclear factor kappa-B kinase subunit epsilon-like [K07211; EC 2.7.11.10]
  irf3 (116727668): interferon regulatory factor 3-like isoform X1 [K05411]
  irf7 (116711873): interferon regulatory factor 7 isoform X1 [K09447]
  ifnk (116727478): interferon kappa [K05414]
  ifnphi4 (116727593): interferon a3-like [K05414]
  116727594: interferon a3-like [K05414]
  116735419: interferon a3-like [K05414]
  tradd (116719186): tumor necrosis factor receptor type 1-associated DEATH domain protein [K03171]
  fadd (116719102): FAS-associated death domain protein [K02373]
  ripk1l (116721949): receptor-interacting serine/threonine-protein kinase 1 [K02861; EC 2.7.11.1]
  116721891: caspase 8 [K04398; EC 3.4.22.61]
  116722140: caspase 8 [K04398; EC 3.4.22.61]
  casp10 (116722737): caspase 8 [K04398; EC 3.4.22.61]
  116727210: inhibitor of nuclear factor kappa-B kinase subunit alpha [K04467; EC 2.7.11.10]
  116713354: inhibitor of nuclear factor kappa-B kinase subunit alpha [K04467; EC 2.7.11.10]
  ikbkb (116729844): inhibitor of nuclear factor kappa-B kinase subunit beta [K07209; EC 2.7.11.10]
  116734358: NF-kappa-B inhibitor alpha-like [K04734]
  nfkbiab (116708961): NF-kappa-B inhibitor alpha [K04734]
  nfkb1 (116714586): LOW QUALITY PROTEIN: nuclear factor NF-kappa-B p105 subunit [K02580]
  rela (116732698): transcription factor p65 [K04735]
  116723863: TNF receptor-associated factor 2-like [K03173; EC 2.3.2.27]
  116730282: TNF receptor-associated factor 2-like isoform X1 [K03173; EC 2.3.2.27]
  traf2b (116724978): TNF receptor-associated factor 2-like isoform X1 [K03173; EC 2.3.2.27]
  map3k7 (116733629): mitogen-activated protein kinase kinase kinase 7 isoform X1 [K04427; EC 2.7.11.25]
  116709106: mitogen-activated protein kinase kinase kinase 7 [K04427; EC 2.7.11.25]
  traf6 (116718296): TNF receptor-associated factor 6 [K03175; EC 2.3.2.27]
  mapk8a (116712736): mitogen-activated protein kinase 8/9/10 (c-Jun N-terminal kinase) [K04440; EC 2.7.11.24]
  mapk8b (116726919): mitogen-activated protein kinase 8 isoform X1 [K04440; EC 2.7.11.24]
  116714406: mitogen-activated protein kinase 8/9/10 (c-Jun N-terminal kinase) [K04440; EC 2.7.11.24]
  116714445: mitogen-activated protein kinase 8/9/10 (c-Jun N-terminal kinase) [K04440; EC 2.7.11.24]
  mapk10 (116723818): mitogen-activated protein kinase 10 isoform X1 [K04440; EC 2.7.11.24]
  mapk14a (116726572): p38 MAP kinase [K04441; EC 2.7.11.24]
  116720481: p38 MAP kinase [K04441; EC 2.7.11.24]
  mapk12a (116734543): p38 MAP kinase [K04441; EC 2.7.11.24]
  mapk12b (116736395): p38 MAP kinase [K04441; EC 2.7.11.24]
  mapk11 (116736857): p38 MAP kinase [K04441; EC 2.7.11.24]
  mapk13 (116724360): p38 MAP kinase [K04441; EC 2.7.11.24]
  mapk14b (116710497): p38 MAP kinase [K04441; EC 2.7.11.24]
  cxcl8a (116719430): interleukin-8-like [K10030]
  cxcl19 (116733365): permeability factor 2-like [K10030]
  116720852: C-X-C motif chemokine 2-like isoform X1 [K10030]
  tnfa (116731887): tumor necrosis factor superfamily, member 2 [K03156]
  116721905: uncharacterized protein LOC116721905 [K05406]
  il12a (116737328): interleukin-12 subunit alpha-like [K05406]
  il12ba (116714324): interleukin-12 subunit beta-like [K05425]
  il12bb (116728504): interleukin-12 subunit beta-like [K05425]
  il12b2 (116729424): interleukin-12 subunit beta-like [K05425]
  adar (116717193): double-stranded RNA-specific adenosine deaminase [K12968; EC 3.5.4.37]
  116725987: E3 ubiquitin/ISG15 ligase TRIM25-like [K10652; EC 2.3.2.27]
  116711811: LOW QUALITY PROTEIN: E3 ubiquitin/ISG15 ligase TRIM25-like [K10652; EC 2.3.2.27]
  116719612: E3 ubiquitin/ISG15 ligase TRIM25-like isoform X1 [K10652; EC 2.3.2.27]
  116733370: E3 ubiquitin/ISG15 ligase TRIM25-like [K10652; EC 2.3.2.27]
  116720162: E3 ubiquitin/ISG15 ligase TRIM25-like [K10652; EC 2.3.2.27]
  116720301: E3 ubiquitin/ISG15 ligase TRIM25-like isoform X1 [K10652; EC 2.3.2.27]
  116721376: tripartite motif-containing protein 16-like [K10652; EC 2.3.2.27]
  btr30 (116736242): E3 ubiquitin-protein ligase TRIM39-like [K10652; EC 2.3.2.27]
  ftr86 (116708121): tripartite motif-containing protein 16-like isoform X1 [K10652; EC 2.3.2.27]
  cyld2 (116711234): ubiquitin carboxyl-terminal hydrolase CYLD-like [K08601; EC 3.4.19.12]
  cyldl (116726257): ubiquitin carboxyl-terminal hydrolase CYLD-like [K08601; EC 3.4.19.12]
  cyld3 (116733205): ubiquitin carboxyl-terminal hydrolase CYLD-like [K08601; EC 3.4.19.12]
  cyld (116718492): ubiquitin carboxyl-terminal hydrolase CYLD isoform X1 [K08601; EC 3.4.19.12]
  atg5 (116717067): autophagy protein 5 [K08339]
  atg12 (116714941): ubiquitin-like protein ATG12 [K08336]
  nlrx1 (116708035): NLR family member X1 [K12653]
  sting1 (116714932): stimulator of interferon genes protein [K12654]
  otud5a (116719053): OTU domain-containing protein 5 isoform X1 [K12655; EC 3.4.19.12]
  sike1 (116723363): suppressor of IKBKE 1 [K12656]
  116715530: ATP-dependent RNA helicase DDX3X-like isoform X1 [K11594; EC 5.6.2.7]
  ddx3xa (116722605): ATP-dependent RNA helicase DDX3X isoform X1 [K11594; EC 5.6.2.7]
  pin1 (116719418): peptidyl-prolyl cis-trans isomerase NIMA-interacting 1 [K09578; EC 5.2.1.8]
  tkfc (116733360): triokinase/FMN cyclase isoform X1 [K00863; EC 2.7.1.28, 2.7.1.29, 4.6.1.15]

Compounds on the reference map, across all species
RNA

Related pathways
  MAPK signaling pathway; Ubiquitin mediated proteolysis; Apoptosis
